Organism: Daucus carota
Source: MapMan bin assignment (PLAZA 5.0)

Acetyl-CoA C-acyltransferase (3):
DCAR_006315, DCAR_019674, DCAR_021089

3-hydroxy-3-methylglutaryl-CoA synthase (1):
DCAR_005674

3-hydroxy-3-methylglutaryl-CoA reductase (3):
DCAR_009859, DCAR_016801, DCAR_016803

Kinase (1):
DCAR_029425

Phosphomevalonate kinase (3):
DCAR_004571, DCAR_004572, DCAR_004587

Diphosphate decarboxylase (1):
DCAR_006338

Isopentenyl diphosphate isomerase (1):
DCAR_015080

MapMan bin: Secondary metabolism > terpenoids > mevalonate pathway
Identifier: 9.1.1
Parent bin: Secondary metabolism > terpenoids
Child terms with annotated genes: Secondary metabolism > terpenoids > mevalonate pathway > acetyl-CoA C-acyltransferase (3); Secondary metabolism > terpenoids > mevalonate pathway > 3-hydroxy-3-methylglutaryl-CoA synthase (1); Secondary metabolism > terpenoids > mevalonate pathway > 3-hydroxy-3-methylglutaryl-CoA reductase (3); Secondary metabolism > terpenoids > mevalonate pathway > mevalonate kinase (1); Secondary metabolism > terpenoids > mevalonate pathway > phosphomevalonate kinase (3); Secondary metabolism > terpenoids > mevalonate pathway > mevalonate diphosphate decarboxylase (1); Secondary metabolism > terpenoids > mevalonate pathway > isopentenyl diphosphate isomerase (1)
